Organism: Capsicum annuum
Source: MapMan bin assignment (PLAZA 5.0)

Genes assigned to this bin (2):
- CAN.G1166.27
- CAN.G473.64

MapMan bin: RNA processing > RNA 3'-end processing > mRNA polyadenylation > Cleavage Stimulatory Factor (CstF) complex > component CstF64/Rna15
Identifier: 16.3.1.3.2
Parent bin: RNA processing > RNA 3'-end processing > mRNA polyadenylation > Cleavage Stimulatory Factor (CstF) complex
